LPS lipid A biosynthesis in Mycolicibacterium rhodesiae NBB3

Class: Bacterial outer membrane biogenesis. Proteins placed by automatic annotation (unreviewed entries).

Member: glucosamine-1-phosphate N-acetyltransferase (EC 2.3.1.157); UDP-N-acetylglucosamine diphosphorylase (EC 2.7.7.23). Genes: glmU (MycrhN_3416, G8RR14)
  alpha-D-glucosamine 1-phosphate + acetyl-CoA = N-acetyl-alpha-D-glucosamine 1-phosphate + CoA + H(+) [RHEA:13725]
  N-acetyl-alpha-D-glucosamine 1-phosphate + UTP + H(+) = UDP-N-acetyl-alpha-D-glucosamine + diphosphate [RHEA:13509]
